Cell wall organisation > pectin
Anthoceros agrestis, MapMan bin assignment (PLAZA 5.0)

Identifier: 21.3
Parent bin: Cell wall organisation
Child terms with annotated genes: Cell wall organisation > pectin > homogalacturonan (22); Cell wall organisation > pectin > rhamnogalacturonan I (22); Cell wall organisation > pectin > rhamnogalacturonan II (8); Cell wall organisation > pectin > xylogalacturonan (1); Cell wall organisation > pectin > modification and degradation (7)

Cell wall organisation > pectin > homogalacturonan (22):
- AagrBONN_evm.TU.Sc2ySwM_228.5105
- AagrBONN_evm.TU.Sc2ySwM_228.649
- AagrBONN_evm.TU.Sc2ySwM_228.645
- AagrBONN_evm.TU.Sc2ySwM_369.565
- AagrBONN_evm.TU.Sc2ySwM_344.1416
- AagrBONN_evm.TU.Sc2ySwM_228.5063
- AagrBONN_evm.TU.Sc2ySwM_228.5104
- AagrBONN_evm.TU.Sc2ySwM_117.1892
- AagrBONN_evm.TU.Sc2ySwM_228.677
- AagrBONN_evm.TU.Sc2ySwM_228.5103
- AagrBONN_evm.TU.Sc2ySwM_228.1487
- AagrBONN_evm.TU.Sc2ySwM_344.1305
- AagrBONN_evm.TU.Sc2ySwM_117.228
- AagrBONN_evm.TU.Sc2ySwM_228.5064
- AagrBONN_evm.TU.Sc2ySwM_344.687
- AagrBONN_evm.TU.Sc2ySwM_362.2653
- AagrBONN_evm.TU.Sc2ySwM_228.563
- AagrBONN_evm.TU.Sc2ySwM_362.2652
- AagrBONN_evm.TU.Sc2ySwM_228.1488
- AagrBONN_evm.TU.Sc2ySwM_344.2810
- AagrBONN_evm.TU.Sc2ySwM_344.1417
- AagrBONN_evm.TU.Sc2ySwM_344.2464

Cell wall organisation > pectin > rhamnogalacturonan I (22):
AagrBONN_evm.TU.Sc2ySwM_117.1522, AagrBONN_evm.TU.Sc2ySwM_117.212, AagrBONN_evm.TU.Sc2ySwM_117.2173, AagrBONN_evm.TU.Sc2ySwM_117.238, AagrBONN_evm.TU.Sc2ySwM_117.250, AagrBONN_evm.TU.Sc2ySwM_117.252, AagrBONN_evm.TU.Sc2ySwM_117.3508, AagrBONN_evm.TU.Sc2ySwM_117.861, AagrBONN_evm.TU.Sc2ySwM_117.862, AagrBONN_evm.TU.Sc2ySwM_228.1375, AagrBONN_evm.TU.Sc2ySwM_228.1717, AagrBONN_evm.TU.Sc2ySwM_228.1721, AagrBONN_evm.TU.Sc2ySwM_228.2843, AagrBONN_evm.TU.Sc2ySwM_228.3186, AagrBONN_evm.TU.Sc2ySwM_228.3880, AagrBONN_evm.TU.Sc2ySwM_228.5110, AagrBONN_evm.TU.Sc2ySwM_228.5112, AagrBONN_evm.TU.Sc2ySwM_228.5113, AagrBONN_evm.TU.Sc2ySwM_228.617, AagrBONN_evm.TU.Sc2ySwM_344.3462, AagrBONN_evm.TU.Sc2ySwM_344.3605, AagrBONN_evm.TU.Sc2ySwM_344.5467

Cell wall organisation > pectin > rhamnogalacturonan II (8):
AagrBONN_evm.TU.Sc2ySwM_344.1200, AagrBONN_evm.TU.Sc2ySwM_344.2891, AagrBONN_evm.TU.Sc2ySwM_344.216, AagrBONN_evm.TU.Sc2ySwM_344.3202, AagrBONN_evm.TU.Sc2ySwM_340.276, AagrBONN_evm.TU.Sc2ySwM_344.3818, AagrBONN_evm.TU.Sc2ySwM_228.5393, AagrBONN_evm.TU.Sc2ySwM_228.5394

Cell wall organisation > pectin > xylogalacturonan (1):
- AagrBONN_evm.TU.Sc2ySwM_362.470

Cell wall organisation > pectin > modification and degradation (7):
AagrBONN_evm.TU.Sc2ySwM_228.1374, AagrBONN_evm.TU.Sc2ySwM_228.1377, AagrBONN_evm.TU.Sc2ySwM_228.1378, AagrBONN_evm.TU.Sc2ySwM_228.1383, AagrBONN_evm.TU.Sc2ySwM_228.5834, AagrBONN_evm.TU.Sc2ySwM_368.1604, AagrBONN_evm.TU.Sc2ySwM_368.270
